7,8-dihydroneopterin triphosphate biosynthesis in Gandjariella thermophila

Class: Cofactor biosynthesis. Proteins placed by automatic annotation (unreviewed entries).

Sub-pathway: 7,8-dihydroneopterin triphosphate from GTP
Step 1 of 1: GTP cyclohydrolase I (EC 3.5.4.16). Genes: folE (GTS_24040, A0A4D4J2S2), GTS_27450 (A0A4D4J7E6), GTS_55530 (A0A4D4JFY9)
  GTP + H2O = 7,8-dihydroneopterin 3'-triphosphate + formate + H(+) [RHEA:17473]
